Response to cold temperature

Organism: Amborella trichopoda
Source: Plant Reactome R-ATR-8879007; GO: response to cold (GO:0009409)

Inferred computationally, by protein orthology, from the curated rice pathway; names of forms and residue numbers follow that pathway's proteins.

Parent pathway: Responses to stimuli: abiotic stimuli and stresses

Steps (the source gives no order; links and order are inferred where one step's product is used by another):

Step 1. expression of ICE1 homolog
Outputs: ICE1
Compartment: nucleoplasm
Followed by: step 2

Step 2. expression of CBF1 homolog
Outputs: DREB1G (LOC18447767)
Compartment: nucleoplasm
Positive regulators: ICE1
Followed by: step 5, step 3

Step 3. expression of RAP2-1 homolog
Outputs: LOC18445009
Compartment: nucleoplasm
Positive regulators: DREB1G (LOC18447767)

Step 4. expression of LOS2 homolog
Outputs: LOS2 homolog
Compartment: nucleoplasm
Where:
  LOS2 homolog = any of LOS2 homolog, LOS2
Followed by: step 5

Step 5. expression of ZAT10 homolog
Outputs: LOC18421827
Compartment: nucleoplasm
Negative regulators: DREB1G (LOC18447767) | LOS2 homolog

Step 6. expression of CTB1
Outputs: LOC18444258
Compartment: nucleoplasm

Step 7. expression of FR6
Outputs: SFR6
Compartment: nucleoplasm

Members (7): ICE1, LOC18421827, LOC18444258, LOC18445009, LOC18447767, LOS2, SFR6